Organism: Dioscorea dumetorum
Source: MapMan bin assignment (PLAZA 5.0)

Genes assigned to this bin (9):
DDU890G0016, DDU801G0455, DDU565G0051, DDU274G0533, DDU791G0040, DDU095G0012, DDU884G0007, DDU386G0001, DDU389G0061

MapMan bin: Carbohydrate metabolism > nucleotide sugar biosynthesis > UDP-D-glucuronic acid biosynthesis > UDP-D-glucose 6-dehydrogenase
Identifier: 3.13.3.1
Parent bin: Carbohydrate metabolism > nucleotide sugar biosynthesis > UDP-D-glucuronic acid biosynthesis
